Clusters of the STRING functional association network
Organism: Arachis hypogaea

Mixed, incl. L-phenylalanine catabolic process, and Glutathione S-transferase T1/2/3: Ahy_B10g103223, Ahy_B09g096735, Ahy_B09g099542, Ahy_B08g089274, Ahy_B08g090999, Ahy_B07g088526, Ahy_B07g088532, Ahy_B06g079789, Ahy_B06g079978, Ahy_B05g077128, Ahy_B04g069550, Ahy_B04g070758, Ahy_B03g064098, Ahy_B03g065003, Ahy_B02g058795, Ahy_B02g059761, Ahy_B01g052264, Ahy_B01g053784, Ahy_B01g054201, Ahy_B01g055626, Ahy_B01g056246, Ahy_A10g047009, Ahy_A10g049272, Ahy_A10g049313, Ahy_A10g049615, Ahy_A10g050260, Ahy_A10g050657, Ahy_A09g044357, Ahy_A09g045204, Ahy_A09g045976, Ahy_A08g040962, Ahy_A07g031416, Ahy_A06g025905, Ahy_A06g026341, Ahy_A04g021130, Ahy_A03g011346, Ahy_A03g014671, Ahy_A02g005074, Ahy_A02g007678, Ahy_A02g007953, Ahy_A02g009339, Ahy_A01g003997, GST
Mixed, incl. L-phenylalanine catabolic process, and Glutathione S-transferase T1/2/3: Ahy_B10g103223, Ahy_B09g096735, Ahy_B09g099542, Ahy_B08g089274, Ahy_B08g090999, Ahy_B07g088526, Ahy_B07g088532, Ahy_B06g079789, Ahy_B06g079978, Ahy_B05g077128, Ahy_B04g069550, Ahy_B04g070758, Ahy_B03g064098, Ahy_B03g065003, Ahy_B02g058795, Ahy_B02g059761, Ahy_B01g053784, Ahy_B01g054201, Ahy_B01g055626, Ahy_B01g056246, Ahy_A10g049272, Ahy_A10g049313, Ahy_A10g049615, Ahy_A10g050657, Ahy_A09g044357, Ahy_A09g045204, Ahy_A08g040962, Ahy_A07g031416, Ahy_A06g025905, Ahy_A04g021130, Ahy_A03g011346, Ahy_A03g014671, Ahy_A02g005074, Ahy_A02g007678, Ahy_A02g007953, Ahy_A02g009339, Ahy_A01g003997, GST
L-phenylalanine catabolic process, and Glutathione S-transferase T1/2/3: Ahy_B10g103223, Ahy_B09g096735, Ahy_B09g099542, Ahy_B08g090999, Ahy_B07g088532, Ahy_B06g079789, Ahy_B06g079978, Ahy_B05g077128, Ahy_B04g069550, Ahy_B04g070758, Ahy_B03g064098, Ahy_B03g065003, Ahy_B02g058795, Ahy_B02g059761, Ahy_B01g053784, Ahy_B01g054201, Ahy_B01g055626, Ahy_B01g056246, Ahy_A10g049272, Ahy_A10g049313, Ahy_A10g049615, Ahy_A10g050657, Ahy_A09g044357, Ahy_A09g045204, Ahy_A07g031416, Ahy_A06g025905, Ahy_A04g021130, Ahy_A03g011346, Ahy_A03g014671, Ahy_A02g005074, Ahy_A02g007953, Ahy_A02g009339, GST
L-phenylalanine catabolic process, and Glutathione S-transferase T1/2/3: Ahy_B10g103223, Ahy_B09g096735, Ahy_B09g099542, Ahy_B08g090999, Ahy_B07g088532, Ahy_B06g079978, Ahy_B05g077128, Ahy_B04g069550, Ahy_B03g064098, Ahy_B02g059761, Ahy_B01g053784, Ahy_B01g054201, Ahy_B01g055626, Ahy_B01g056246, Ahy_A10g049272, Ahy_A10g049313, Ahy_A10g049615, Ahy_A10g050657, Ahy_A07g031416, Ahy_A06g025905, Ahy_A04g021130, Ahy_A03g011346, Ahy_A03g014671, Ahy_A02g007953
L-phenylalanine catabolic process, and Glutathione S-transferase T1/2/3: Ahy_B09g096735, Ahy_B09g099542, Ahy_B07g088532, Ahy_B05g077128, Ahy_B04g069550, Ahy_B02g059761, Ahy_B01g053784, Ahy_B01g054201, Ahy_B01g055626, Ahy_B01g056246, Ahy_A10g049615, Ahy_A07g031416, Ahy_A04g021130, Ahy_A03g014671, Ahy_A02g007953
Mixed, incl. Fumarylacetoacetase-like, C-terminal, and 4-hydroxyphenylpyruvate dioxygenase, N-terminal: Ahy_B09g099542, Ahy_B07g088532, Ahy_B04g069550, Ahy_B01g053784, Ahy_B01g054201, Ahy_B01g055626, Ahy_B01g056246, Ahy_A07g031416, Ahy_A04g021130, Ahy_A03g014671
Mixed, incl. Fumarylacetoacetase, and 4-hydroxyphenylpyruvate dioxygenase, N-terminal: Ahy_B09g099542, Ahy_B04g069550, Ahy_B01g053784, Ahy_B01g054201, Ahy_A07g031416
Fumarylacetoacetase-like, C-terminal, and 4-hydroxyphenylpyruvate dioxygenase, N-terminal: Ahy_B07g088532, Ahy_B01g055626, Ahy_B01g056246, Ahy_A04g021130, Ahy_A03g014671
Mixed, incl. Glutathione S-transferase Theta, C-terminal, and Eukaryotic translation elongation factor 1 complex: Ahy_B08g090999, Ahy_B03g064098, Ahy_A10g050657, Ahy_A06g025905, Ahy_A03g011346
Mixed, incl. Myosin S1 fragment, N-terminal, and Lysine-rich arabinogalactan protein AGP9/17/18: Ahy_B10g106476, Ahy_B09g099694, Ahy_A07g037340, Ahy_B01g052960, Ahy_A06g030535
Glutathione S-transferase Omega/GSH, and Glutathione S-transferases Phi, C-terminal: Ahy_B06g079789, Ahy_B04g070758, Ahy_B03g065003, Ahy_A09g045204, Ahy_A02g009339, GST
Harbinger transposase-derived protein, and No apical meristem-associated C-terminal domain: Ahy_B09g099706, Ahy_B05g075613, Ahy_B05g076262, Ahy_B02g059351, Ahy_A10g048616
Mixed, incl. Glycosyltransferase like family 2, and Myosin head (motor domain): Ahy_B06g082563, Ahy_A05g023294, Ahy_A03g012487, Ahy_A03g013447, Ahy_A03g013913, Ahy_A02g005581
Mixed, incl. Methyltransferase EEF1AKMT1/ZCCHC4, and Lysine methyltransferase: Ahy_B10g101958, Ahy_B09g100255, Ahy_B08g090540, Ahy_B08g090536, Ahy_B08g090535, Ahy_B08g094289, Ahy_B07g087043, Ahy_B06g081092, Ahy_B06g085802, Ahy_B05g075282, Ahy_B05g077111, Ahy_B05g077186, Ahy_B04g069118, Ahy_B04g071885, Ahy_B04g072576, Ahy_B03g063009, Ahy_B03g065413, Ahy_B02g058118, Ahy_B02g059587, Ahy_A09g042501, Ahy_A07g033372, Ahy_A07g037352, Ahy_A06g027425, Ahy_A06g028631, Ahy_A06g030675, Ahy_A05g022888, Ahy_A04g018416, Ahy_A04g020243, Ahy_A04g021481, Ahy_A03g013834, Ahy_A02g004967, Ahy_A02g005846
Methyltransferase EEF1AKMT1/ZCCHC4, and Tubulin-tyrosine ligase family: Ahy_B09g100255, Ahy_B08g090540, Ahy_B08g090536, Ahy_B08g090535, Ahy_B05g075282, Ahy_B05g077111, Ahy_B05g077186, Ahy_B04g072576, Ahy_B03g063009, Ahy_B03g065413, Ahy_B02g058118, Ahy_B02g059587, Ahy_A09g042501, Ahy_A07g033372, Ahy_A06g028631, Ahy_A05g022888, Ahy_A04g020243, Ahy_A03g013834, Ahy_A02g004967, Ahy_A02g005846
Methyltransferase EEF1AKMT1/ZCCHC4, and Tubulin-tyrosine ligase family: Ahy_B09g100255, Ahy_B08g090540, Ahy_B08g090536, Ahy_B08g090535, Ahy_B05g075282, Ahy_B05g077111, Ahy_B05g077186, Ahy_B04g072576, Ahy_B03g065413, Ahy_B02g059587, Ahy_A09g042501, Ahy_A07g033372, Ahy_A06g028631, Ahy_A05g022888, Ahy_A03g013834
Methyltransferase EEF1AKMT1/ZCCHC4, and Tubulin-tyrosine ligase family: Ahy_B08g090536, Ahy_B05g075282, Ahy_B05g077111, Ahy_B04g072576, Ahy_B03g065413, Ahy_A09g042501, Ahy_A07g033372, Ahy_A06g028631, Ahy_A05g022888, Ahy_A03g013834
Tubulin-tyrosine ligase family, and Methyltransferase EEF1AKMT1/ZCCHC4: Ahy_B08g090536, Ahy_B04g072576, Ahy_A09g042501, Ahy_A07g033372, Ahy_A03g013834
Tubulin-tyrosine ligase family, and Methyltransferase EEF1AKMT1/ZCCHC4: Ahy_B05g075282, Ahy_B05g077111, Ahy_B03g065413, Ahy_A06g028631, Ahy_A05g022888
Lysine methyltransferase, and Protein-lysine N-methyltransferase Efm4/METTL10: Ahy_B10g101958, Ahy_B08g094289, Ahy_B07g087043, Ahy_B06g085802, Ahy_B04g069118, Ahy_B04g071885, Ahy_A07g037352, Ahy_A06g027425, Ahy_A06g030675, Ahy_A04g018416, Ahy_A04g021481
Protein-lysine N-methyltransferase Efm4/METTL10, and tRNA N(3)-methylcytidine methyltransferase METTL2/6/8-like: Ahy_B10g101958, Ahy_B06g085802, Ahy_B04g069118, Ahy_B04g071885, Ahy_A04g018416, Ahy_A04g021481
Mixed, incl. Mucilage biosynthetic process, and Regulator of chromosome condensation (RCC1) repeat: Ahy_B10g105969, Ahy_B09g095279, Ahy_B05g078956, Ahy_B03g064074, Ahy_B03g066924, Ahy_B02g057362, Ahy_B02g061035, Ahy_B02g061026, Ahy_B02g061176, Ahy_A10g047275, Ahy_A08g039737, Ahy_A08g039979, Ahy_A07g033436, Ahy_A05g024620, Ahy_A03g012541, Ahy_A03g016033, Ahy_A02g006762
Mixed, incl. Mucilage biosynthetic process, and Regulator of chromosome condensation (RCC1) repeat: Ahy_B10g105969, Ahy_B05g078956, Ahy_B03g064074, Ahy_B03g066924, Ahy_B02g061035, Ahy_B02g061026, Ahy_A10g047275, Ahy_A08g039737, Ahy_A08g039979, Ahy_A07g033436, Ahy_A05g024620, Ahy_A03g012541
Mucilage biosynthetic process, and Regulator of chromosome condensation (RCC1) repeat: Ahy_B10g105969, Ahy_B05g078956, Ahy_B03g066924, Ahy_A10g047275, Ahy_A08g039737, Ahy_A05g024620
Mixed, incl. Toll - interleukin 1 - resistance, and Protein BREAKING OF ASYMMETRY IN THE STOMATAL LINEAGE: A0A444WVV8, Ahy_B10g104656, Ahy_B09g094656, Ahy_B09g094658, Ahy_B09g094655, Ahy_B09g095210, Ahy_B08g089727, Ahy_B08g089732, Ahy_B08g093224, Ahy_B08g093274, Ahy_B05g074331, Ahy_B05g074425, Ahy_B05g074389, Ahy_B05g074922, Ahy_B05g076877, Ahy_B04g070760, Ahy_B03g063330, Ahy_B03g066444, Ahy_B03g067914, Ahy_B02g059303, Ahy_B02g061027, Ahy_B02g061043, Ahy_B02g061036, Ahy_B02g061072, Ahy_B02g061071, Ahy_B01g051954, Ahy_B01g055816, Ahy_A10g047846, Ahy_A09g042926, Ahy_A09g045553, Ahy_A09g045556, Ahy_A09g046104, Ahy_A09g046161, Ahy_A09g046183, Ahy_A09g046677, Ahy_A09g046675, Ahy_A09g046674, Ahy_A09g046758, Ahy_A08g039977, Ahy_A08g040692, Ahy_A08g040693, Ahy_A06g026739, Ahy_A05g023995, Ahy_A04g018150, Ahy_A04g018536, Ahy_A04g020534, Ahy_A04g021306, Ahy_A03g010987, Ahy_A03g014127, Ahy_A03g014865, Ahy_A03g016291, Ahy_A02g006860, Ahy_A02g006861, Ahy_A02g006874, Ahy_A01g000877, Ahy_A01g004644
Mixed, incl. Toll - interleukin 1 - resistance, and Protein BREAKING OF ASYMMETRY IN THE STOMATAL LINEAGE: A0A444WVV8, Ahy_B10g104656, Ahy_B09g094656, Ahy_B09g094658, Ahy_B09g094655, Ahy_B09g095210, Ahy_B08g089727, Ahy_B08g089732, Ahy_B08g093274, Ahy_B05g074331, Ahy_B05g074425, Ahy_B05g074389, Ahy_B05g074922, Ahy_B05g076877, Ahy_B04g070760, Ahy_B03g063330, Ahy_B03g066444, Ahy_B03g067914, Ahy_B02g059303, Ahy_B02g061027, Ahy_B02g061043, Ahy_B02g061036, Ahy_B02g061072, Ahy_B02g061071, Ahy_B01g051954, Ahy_B01g055816, Ahy_A10g047846, Ahy_A09g045556, Ahy_A09g046104, Ahy_A09g046161, Ahy_A09g046183, Ahy_A09g046677, Ahy_A09g046675, Ahy_A09g046674, Ahy_A09g046758, Ahy_A08g039977, Ahy_A08g040692, Ahy_A08g040693, Ahy_A06g026739, Ahy_A05g023995, Ahy_A04g018150, Ahy_A04g018536, Ahy_A04g020534, Ahy_A04g021306, Ahy_A03g010987, Ahy_A03g014865, Ahy_A03g016291, Ahy_A02g006861, Ahy_A02g006874, Ahy_A01g000877, Ahy_A01g004644
Mixed, incl. Toll - interleukin 1 - resistance, and Protein BREAKING OF ASYMMETRY IN THE STOMATAL LINEAGE: A0A444WVV8, Ahy_B09g094656, Ahy_B09g094658, Ahy_B09g094655, Ahy_B09g095210, Ahy_B08g089727, Ahy_B08g089732, Ahy_B05g074425, Ahy_B05g074389, Ahy_B05g074922, Ahy_B05g076877, Ahy_B04g070760, Ahy_B03g063330, Ahy_B03g066444, Ahy_B03g067914, Ahy_B02g061027, Ahy_B02g061043, Ahy_B02g061036, Ahy_B02g061072, Ahy_B01g051954, Ahy_B01g055816, Ahy_A10g047846, Ahy_A09g046104, Ahy_A09g046161, Ahy_A09g046677, Ahy_A09g046675, Ahy_A09g046758, Ahy_A08g040692, Ahy_A08g040693, Ahy_A05g023995, Ahy_A04g020534, Ahy_A04g021306, Ahy_A03g010987, Ahy_A03g016291, Ahy_A02g006874, Ahy_A01g000877, Ahy_A01g004644
Mixed, incl. Toll - interleukin 1 - resistance, and Protein BREAKING OF ASYMMETRY IN THE STOMATAL LINEAGE: A0A444WVV8, Ahy_B09g094656, Ahy_B09g094658, Ahy_B08g089727, Ahy_B08g089732, Ahy_B05g074425, Ahy_B05g074922, Ahy_B05g076877, Ahy_B04g070760, Ahy_B03g063330, Ahy_B03g066444, Ahy_B03g067914, Ahy_B02g061036, Ahy_B02g061072, Ahy_B01g055816, Ahy_A10g047846, Ahy_A09g046104, Ahy_A09g046161, Ahy_A09g046677, Ahy_A09g046758, Ahy_A08g040692, Ahy_A08g040693, Ahy_A05g023995, Ahy_A04g021306, Ahy_A03g010987, Ahy_A03g016291, Ahy_A02g006874, Ahy_A01g000877, Ahy_A01g004644
Mostly uncharacterized, incl. Protein BREAKING OF ASYMMETRY IN THE STOMATAL LINEAGE, and TIR domain: Ahy_B09g094656, Ahy_B08g089727, Ahy_B08g089732, Ahy_B05g074425, Ahy_B05g074922, Ahy_B05g076877, Ahy_B04g070760, Ahy_B03g063330, Ahy_B03g066444, Ahy_B02g061036, Ahy_B01g055816, Ahy_A10g047846, Ahy_A09g046161, Ahy_A09g046677, Ahy_A09g046758, Ahy_A08g040692, Ahy_A05g023995, Ahy_A04g021306, Ahy_A03g010987, Ahy_A03g016291, Ahy_A01g000877, Ahy_A01g004644
Mixed, incl. Protein BREAKING OF ASYMMETRY IN THE STOMATAL LINEAGE, and F-box associated domain, type 3: Ahy_B08g089727, Ahy_B08g089732, Ahy_B05g074425, Ahy_B05g074922, Ahy_B05g076877, Ahy_B04g070760, Ahy_B03g063330, Ahy_B03g066444, Ahy_B01g055816, Ahy_A10g047846, Ahy_A09g046677, Ahy_A09g046758, Ahy_A08g040692, Ahy_A05g023995, Ahy_A04g021306, Ahy_A01g000877, Ahy_A01g004644
Mixed, incl. Protein BREAKING OF ASYMMETRY IN THE STOMATAL LINEAGE, and Protein BRANCHLESS TRICHOME-like: Ahy_B08g089732, Ahy_B05g074425, Ahy_B05g076877, Ahy_B04g070760, Ahy_B03g066444, Ahy_A09g046758, Ahy_A08g040692, Ahy_A05g023995, Ahy_A04g021306, Ahy_A01g004644
Mixed, incl. Protein BREAKING OF ASYMMETRY IN THE STOMATAL LINEAGE, and Protein BRANCHLESS TRICHOME-like: Ahy_B05g074425, Ahy_B05g076877, Ahy_B03g066444, Ahy_A08g040692, Ahy_A01g004644
Mixed, incl. Protein BREAKING OF ASYMMETRY IN THE STOMATAL LINEAGE, and Leucine Rich Repeat: Ahy_B08g089732, Ahy_B04g070760, Ahy_A09g046758, Ahy_A05g023995, Ahy_A04g021306
Mixed, incl. Negative regulation of protein catabolic process, and LysM domain: Ahy_B05g074922, Ahy_B03g063330, Ahy_B01g055816, Ahy_A10g047846, Ahy_A01g000877
TIR domain, and ADP binding: Ahy_B09g094656, Ahy_B02g061036, Ahy_A09g046161, Ahy_A03g010987, Ahy_A03g016291
Toll - interleukin 1 - resistance, and C-JID domain: A0A444WVV8, Ahy_B09g094658, Ahy_B03g067914, Ahy_B02g061072, Ahy_A09g046104, Ahy_A08g040693, Ahy_A02g006874
Mixed, incl. NACHT domain, and Leucine Rich repeat: Ahy_B09g094655, Ahy_B05g074389, Ahy_B02g061027, Ahy_B02g061043, Ahy_B01g051954, Ahy_A09g046675, Ahy_A04g020534
Mixed, incl. Rejection of pollen from other species, and Positive regulation of long-day photoperiodism, flowering: Ahy_B10g104498, Ahy_B10g105345, Ahy_B09g099693, Ahy_B06g081007, Ahy_B06g085330, Ahy_B03g065487, Ahy_A10g049337, Ahy_A09g041893, Ahy_A06g030533, Ahy_A06g030525, Ahy_A04g018903
Mixed, incl. Hemerythrin-like, and TIR domain: Ahy_B08g093274, Ahy_B02g059303, Ahy_B02g061071, Ahy_A09g045556, Ahy_A06g026739, Ahy_A04g018536, Ahy_A03g014865
Mixed, incl. Positive regulation of long-day photoperiodism, flowering, and Myosin N-terminal SH3-like domain: Ahy_B03g065487, Ahy_A10g049337, Ahy_A09g041893, Ahy_A06g030525, Ahy_A04g018903
